MapMan bin: Vesicle trafficking > post-Golgi trafficking > vesicle tethering > RAB5-RAB7-dependent pathway > small GTPase (RAB5)
Species: Daucus carota
Database: MapMan bin assignment (PLAZA 5.0)
Identifier: 22.3.4.5.1
Parent bin: Vesicle trafficking > post-Golgi trafficking > vesicle tethering > RAB5-RAB7-dependent pathway

Genes assigned to this bin (2):
- DCAR_004319
- DCAR_019089
